Acetyl-CoA biosynthesis in Moritella marina ATCC 15381

Class: Metabolic intermediate biosynthesis. Proteins placed by automatic annotation (unreviewed entries).

Sub-pathway: acetyl-CoA from acetate
Step 1 of 2: acetate kinase (EC 2.7.2.1). Genes: ackA (FR932_10435, A0A5J6WLC7), ackA (FR932_11655, A0A5J6WLR0)
  acetate + ATP = acetyl phosphate + ADP [RHEA:11352]
Step 2 of 2: phosphate acetyltransferase (EC 2.3.1.8). Genes: FR932_11660 (A0A5J6WQ34)
  acetyl-CoA + phosphate = acetyl phosphate + CoA [RHEA:19521]
